Heme O biosynthesis in Heyndrickxia camelliae

Class: Porphyrin-containing compound metabolism. Proteins placed by automatic annotation (unreviewed entries).

Sub-pathway: heme O from protoheme
Step 1 of 1: heme o synthase (EC 2.5.1.141). Genes: ctaB (CWO92_02430, A0A2N3LQM0)
  heme b + (2E,6E)-farnesyl diphosphate + H2O = Fe(II)-heme o + diphosphate [RHEA:28070]
